Metabolic network seed_Seed242231_4 of Neisseria gonorrhoeae (strain ATCC 700825 / FA 1090): one group of reactions.

- glycolaldehyde:NAD+ oxidoreductase (rxn00979): NADH + 2 H(+) + glycolate <=> NAD(+) + glycolaldehyde + H2O [cytoplasm]
- pyruvate:thiamin diphosphate acetaldehydetransferase (decarboxylating) (rxn00011): H(+) + pyruvate + thiamine diphosphate => CO2 + 2-(1-hydroxyethyl)thiamine diphosphate [cytoplasm]. Genes: peg.289 or (peg.1297 and peg.1298)
- Succinate-semialdehyde:NAD+ oxidoreductase (rxn00508): NADH + 2 H(+) + succinate <=> NAD(+) + succinate semialdehyde + H2O [cytoplasm]. Genes: peg.609
- Succinate-semialdehyde:NADP+ oxidoreductase (rxn00509): NADP(+) + succinate semialdehyde + H2O <=> NADPH + 2 H(+) + succinate [cytoplasm]. Genes: peg.1242 or peg.609
- R00621 (rxn00441): 2-oxoglutarate + 5 H(+) + thiamine diphosphate => CO2 + 3-carboxy-1-hydroxypropylthiamine diphosphate [cytoplasm]. Genes: peg.358
- R07604 (rxn07435): (R)-lipoamide + 2-Methyl-1-hydroxybutyl-ThPP <=> thiamine diphosphate + [Dihydrolipoyllysine-residue (2-methylpropanoyl)transferase] S-(2-methylbutanoyl)dihydrolipoyllysine [cytoplasm]
- L-glutamate-semialdehyde: NADP+ oxidoreductase(L-glutamyl-tRNA(Glu)-forming) (rxn06591): NADP(+) + (S)-4-amino-5-oxopentanoate + a tRNAglu <=> NADPH + L-Glutamyl-tRNA-Glu [cytoplasm]. Genes: peg.61
- R07603 (rxn07434): (S)-3-methyl-2-oxopentanoate + 4 H(+) + thiamine diphosphate => CO2 + 2-Methyl-1-hydroxybutyl-ThPP [cytoplasm]
- R03270 (rxn02342): (R)-lipoamide + 2-(1-hydroxyethyl)thiamine diphosphate <=> thiamine diphosphate + (R)-S(6)-acetyldihydrolipoamide [cytoplasm]. Genes: peg.289
- R03316 (rxn02376): (R)-lipoamide + 3-carboxy-1-hydroxypropylthiamine diphosphate <=> S-succinyl-dihydrolipoamide + 4 H(+) + thiamine diphosphate [cytoplasm]. Genes: peg.358
- (S)-2-Amino-6-oxohexanoate hydro-lyase (spontaneous) (rxn01664): (S)-2-amino-6-oxohexanoate => H(+) + L-1-piperideine-6-carboxylate + H2O [cytoplasm]
- 4-methyl-2-oxopentanoate:NAD+ oxidoreductase (CoA-mehtylpropanoylating) (rxn01207): 3-methylbutanoyl-CoA + NADH + CO2 <=> CoA + NAD(+) + 4-methyl-2-oxopentanoate [cytoplasm]
- D-glyceraldehyde-3-phosphate:NAD+ oxidoreductase (phosphorylating) (rxn00781): (2R)-3-phospho-glyceroyl phosphate + NADH + H(+) <=> NAD(+) + D-glyceraldehyde 3-phosphate + phosphate [cytoplasm]. Genes: peg.1747
- D-glyceraldehyde-3-phosphate:NADP+ oxidoreductase (phosphorylating) (rxn00782): (2R)-3-phospho-glyceroyl phosphate + NADPH + H(+) => NADP(+) + D-glyceraldehyde 3-phosphate + phosphate [cytoplasm]. Genes: peg.1323
- N-acetyl-L-glutamate-5-semialdehyde:NADP+ 5-oxidoreductase (phosphrylating) (rxn02465): NADPH + N-acetyl-L-glutamyl 5-phosphate + H(+) => N-acetyl-L-glutamate 5-semialdehyde + NADP(+) + phosphate [cytoplasm]. Genes: peg.908
- L-Aspartate-4-semialdehyde:NADP+ oxidoreductase (phosphorylating) (rxn01643): 4-phospho-L-aspartate + NADPH + H(+) => NADP(+) + L-aspartate 4-semialdehyde + phosphate [cytoplasm]. Genes: peg.1868
- D-erythrose 4-phosphate:NAD+ oxidoreductase (rxn01331): NADH + 4-phospho-D-erythronate + 2 H(+) <=> NAD(+) + D-erythrose 4-phosphate + H2O [cytoplasm]. Genes: peg.1747
- L-glutamate-5-semialdehyde:NADP+ 5-oxidoreductase (phosphorylating) (rxn02373): L-glutamyl 5-phosphate + NADPH + H(+) => L-glutamate 5-semialdehyde + NADP(+) + phosphate [cytoplasm]. Genes: peg.181

Group: Oxidoreductases: acting on the aldehyde or oxo group of donors (EC 1.2)
